One subsystem of AGORA2 Mesorhizobium loti MAFF303099, a genome-scale metabolic model of Mesorhizobium loti MAFF303099, version 2.01: 18 reactions and 24 genes.
Reactions are grouped by the subsystem they have in other AGORA2 strains.

1. ATP synthase (four protons for one ATP), periplasmatic
   ADP [cytoplasm] + 4 H+ [periplasm] + phosphate [cytoplasm] → ATP [cytoplasm] + H2O [cytoplasm] + 3 H+ [cytoplasm]

2. cytochrome-c oxidase (2 protons), EC 1.9.3.1
   2 Ferrocytochrome C + 2 H+ + 0.5 O2 → 2 Ferricytochrome c + H2O  (cytoplasm)
   Genes: g.571.peg.7428 or g.571.peg.6354 or g.571.peg.5286 or g.571.peg.4694 or g.571.peg.4129 or g.571.peg.7393 or g.571.peg.7346 or g.571.peg.7248 or g.571.peg.5405 or g.571.peg.6436 or g.571.peg.7106 or g.571.peg.4786 or g.571.peg.4475 or g.571.peg.4337 or g.571.peg.4333 or g.571.peg.4268 or g.571.peg.4829 or g.571.peg.5570 or g.571.peg.6445
   MetaNetX MNXR68605

3. cytochrome-c oxidase (H+/e- = 2), periplasmatic
   2 Ferrocytochrome C [cytoplasm] + 6 H+ [cytoplasm] + 0.5 O2 [cytoplasm] → 2 Ferricytochrome c [cytoplasm] + H2O [cytoplasm] + 4 H+ [periplasm]

4. cytochrome oxidase bd (ubiquinol-8: 2 protons), periplasmatic
   2 H+ [cytoplasm] + 0.5 O2 [cytoplasm] + Ubiquinol-8 [cytoplasm] → H2O [cytoplasm] + 2 H+ [periplasm] + Ubiquinone-8 [cytoplasm]

5. FMNH2-dependent monooxygenase, EC 1.14.14.5
   Reduced FMN + Isethionic acid + O2 → FMN + glycolaldehyde + H2O + H+ + Sulfite  (cytoplasm)
   Genes: g.571.peg.2700 or g.571.peg.3691
   MetaNetX MNXR82815

6. FMNH2-dependent monooxygenase (methanesulfonate), EC 1.14.14.34, 1.14.14.5, 1.14.14.
   Reduced FMN + methanesulfonate + O2 → formaldehyde + FMN + H2O + H+ + Sulfite  (cytoplasm)
   Genes: g.571.peg.2700 or g.571.peg.3691
   MetaNetX MNXR82816

7. FMNH2-dependent monooxygenase (ethanesulfonate)
   ethanesulfonate + Reduced FMN + O2 → Acetaldehyde + FMN + H2O + H+ + Sulfite  (cytoplasm)
   Genes: g.571.peg.2700 or g.571.peg.3691
   MetaNetX MNXR82817

8. FMNH2-dependent monooxygenase (butanesulfonate), EC 1.14.14.5
   butanesulfonate + Reduced FMN + O2 → Butanal + FMN + H2O + H+ + Sulfite  (cytoplasm)
   Genes: g.571.peg.3691 or g.571.peg.2700
   MetaNetX MNXR82818

9. FMN-dependent monooxygenase (hexanesulfonate)
   Reduced FMN + hexanesulfonate + O2 → FMN + H2O + H+ + hexanal + Sulfite  (cytoplasm)
   Genes: g.571.peg.2700 or g.571.peg.3691
   MetaNetX MNXR94327

10. FMNH2-dependent monooxygenase (sulfoacetate)
   Reduced FMN + O2 + sulfoacetate → FMN + glyoxylate + H2O + H+ + Sulfite  (cytoplasm)
   Genes: g.571.peg.2700 or g.571.peg.3691
   MetaNetX MNXR82820

11. flavin reductase (NAD), EC 1.5.1.36, 1.5.1.41
   H+ + NADH + Riboflavin → NAD+ + Reduced riboflavin  (cytoplasm)
   Genes: g.571.peg.4426 or g.571.peg.4067
   MetaNetX MNXR82867

12. hydrogenase (ubiquinone-8: 2 protons), periplasmatic
   Hydrogen [cytoplasm] + 2 H+ [cytoplasm] + Ubiquinone-8 [cytoplasm] → 2 H+ [periplasm] + Ubiquinol-8 [cytoplasm]

13. NADH dehydrogenase (ubiquinone-8 ), EC 1.6.5.3
   H+ + NADH + Ubiquinone-8 → NAD+ + Ubiquinol-8  (cytoplasm)
   Genes: g.571.peg.2543
   MetaNetX MNXR83430

14. NADH dehydrogenase (ubiquinone-8 & 3.5 protons), periplasmatic
   4.5 H+ [cytoplasm] + NADH [cytoplasm] + Ubiquinone-8 [cytoplasm] → 3.5 H+ [periplasm] + NAD+ [cytoplasm] + Ubiquinol-8 [cytoplasm]

15. NADH dehydrogenase (demethylmenaquinone-8 & 0 protons), EC 1.6.5.3
   2-Demethylmenaquinone 8 + H+ + NADH → 2-Demethylmenaquinol 8 + NAD+  (cytoplasm)
   Genes: g.571.peg.2543
   MetaNetX MNXR26765

16. Cytochrome oxidase, proton pump (Menaquinol), periplasmatic
   4 H+ [cytoplasm] + Menaquinol 8 [cytoplasm] + 0.5 O2 [cytoplasm] → H2O [cytoplasm] + 4 H+ [periplasm] + Menaquinone 8 [cytoplasm]

17. NADH dehydrogenase (menaquinone-8 & 0 protons), EC 1.6.5.3
   H+ + Menaquinone 8 + NADH → Menaquinol 8 + NAD+  (cytoplasm)
   Genes: g.571.peg.2543
   MetaNetX MNXR83428

18. cytochrome oxidase bd (menaquinol-8: 2 protons), periplasmatic
   2 H+ [cytoplasm] + Menaquinol 8 [cytoplasm] + 0.5 O2 [cytoplasm] → H2O [cytoplasm] + 2 H+ [periplasm] + Menaquinone 8 [cytoplasm]

Subsystem: Respiration